Pentose phosphate pathway in Candidate division WOR-3 bacterium

Genome GCA_020341755.1 (Other_Bacteria); 4 of 8 orthologous groups present.

- Rpe, Ribulose-5-phosphate 3-epimerase (COG0036; EC 5.1.3.1): JSW02_10640 (UCC11785.1, 216 aa)
- RpiB, Ribose 5-phosphate isomerase B (COG0698; EC 5.3.1.6): JSW02_01090 (UCC12159.1, 150 aa)
- TktA, Transketolase (COG0021; EC 2.2.1.1): JSW02_11105 (UCC11874.1, 633 aa)
- TalB, Transaldolase (COG0176; EC 2.2.1.2): JSW02_03250 (UCC12561.1, 373 aa)
Not found in this genome: Zwf (COG0364), Pgl (COG0363), Gnd (COG0362), RpiA (COG0120)
